A KEGG organism pathway
Organism: Kalymmatonema gypsitolerans (Prokaryotes > Bacteria > Cyanobacteriota > Kalymmatonema)
The steps and any description are KEGG's general ones. This genome's genes are matched to them by orthology.
Only part of this genome's gene assignments is listed here.

Reactions:
  Uroporphyrinogen III => Precorrin 2. 2 S-Adenosyl-L-methionine + Uroporphyrinogen III <=> 2 S-Adenosyl-L-homocysteine + Precorrin 2 (R03194, EC 2.1.1.107). Catalysed by uroporphyrin-III C-methyltransferase: NIES4073_32800.
  Cobalt-precorrin 8 <=> Cobyrinate (R05814, EC 5.4.99.60). Catalysed by precorrin-8X/cobalt-precorrin-8 methylmutase: NIES4073_24160.
  Precorrin 8X <=> Hydrogenobyrinate (R05177, EC 5.4.99.61). Catalysed by precorrin-8X/cobalt-precorrin-8 methylmutase: NIES4073_24160.
  Hydrogenobyrinate a,c diamide => Cob(II)yrinate a,c diamide. Hydrogenobyrinate a,c diamide + Cobalt ion + ATP + H2O <=> Cob(II)yrinate a,c diamide + Orthophosphate + ADP + H+ (R05227, EC 6.6.1.2). Catalysed by cobaltochelatase CobN: cobN (NIES4073_61940).
  L-Glutamyl-tRNA(Glu) => (S)-4-Amino-5-oxopentanoate. L-Glutamyl-tRNA(Glu) + NADPH + H+ <=> (S)-4-Amino-5-oxopentanoate + tRNA(Glu) + NADP+ (R04109, EC 1.2.1.70). Catalysed by glutamyl-tRNA reductase: hemA (NIES4073_71730).
  Adenosine-GDP-cobinamide + alpha-Ribazole => Cobamide coenzyme. Cobamide coenzyme + GMP <=> Adenosine-GDP-cobinamide + alpha-Ribazole (R05223, EC 2.7.8.26). Catalysed by adenosylcobinamide-GDP ribazoletransferase: cobS (NIES4073_29480).
  Protoporphyrin => Magnesium protoporphyrin. ATP + Protoporphyrin + Magnesium cation + H2O <=> ADP + Orthophosphate + Magnesium protoporphyrin + 2 H+ (R03877, EC 6.6.1.1). Catalysed by magnesium chelatase subunit D: NIES4073_19760.
  Geranylgeranyl bacteriochlorophyllide b => Bacteriochlorophyll b. Geranylgeranyl bacteriochlorophyllide b + 3 NADPH + 3 H+ <=> Bacteriochlorophyll b + 3 NADP+ (R11518, EC 1.3.1.111). Catalysed by geranylgeranyl diphosphate/geranylgeranyl-bacteriochlorophyllide a reductase: NIES4073_40300.
  Geranylgeranyl bacteriochlorophyllide a => Bacteriochlorophyll a. Bacteriochlorophyll a + 3 NADP+ <=> Geranylgeranyl bacteriochlorophyllide a + 3 NADPH + 3 H+ (R11226, EC 1.3.1.111). Catalysed by geranylgeranyl diphosphate/geranylgeranyl-bacteriochlorophyllide a reductase: NIES4073_40300.
  Protochlorophyllide => Chlorophyllide. Chlorophyllide + Oxidized ferredoxin + 2 ADP + 2 Orthophosphate <=> Protochlorophyllide + Reduced ferredoxin + 2 ATP + 2 H2O (R06282, EC 1.3.7.7). Catalysed by light-independent protochlorophyllide reductase subunit L: chlL (NIES4073_48770).
  Heme => Heme O. Heme + H2O + trans,trans-Farnesyl diphosphate <=> Heme O + Diphosphate (R07411, EC 2.5.1.141). Catalysed by heme o synthase: NIES4073_08310, NIES4073_78720.
  Heme O => Heme A. Heme O + H2O + 2 Acceptor <=> Heme A + 2 Reduced acceptor (R07412, EC 1.17.99.9). Catalysed by heme a synthase: NIES4073_08300.

This pathway is Porphyrin metabolism - Kalymmatonema gypsitolerans.
KEGG pathway scys00860
Class: Metabolism > Metabolism of cofactors and vitamins

Modules complete in this genome:
  Heme biosynthesis, plants and bacteria, glutamate => heme (M00121)
